Gut microbiome atlas model msp_1227c: Purine metabolism
Organism: Libanicoccus massiliensis (metagenomic species pangenome msp_1227c)
52 reactions.
The model file names no subsystems; reactions are grouped by the subsystem or pathway that their identifiers have in BiGG, VMH, KEGG or MetaCyc, so a group may be only a fragment of its pathway.

- H2O + ATP → ADP + Phosphate + H+ in the cytosol. ATP phosphohydrolase (protein-secreting) (EC 3.6.1.3, 3.6.1.5, 3.6.1.8, 3.6.1.15, 3.6.3.1, 3.6.3.2, 3.6.3.3, 3.6.3.4, 3.6.3.5, 3.6.3.6, 3.6.3.7, 3.6.3.8, 3.6.3.9, 3.6.3.10, 3.6.3.11, 3.6.3.12, 3.6.3.14, 3.6.3.15, 3.6.3.16, 3.6.3.17, 3.6.3.18, 3.6.3.19, 3.6.3.20, 3.6.3.21, 3.6.3.22, 3.6.3.23, 3.6.3.24, 3.6.3.25, 3.6.3.26, 3.6.3.27, 3.6.3.28, 3.6.3.29, 3.6.3.30, 3.6.3.31, 3.6.3.32, 3.6.3.33, 3.6.3.34, 3.6.3.35, 3.6.3.36, 3.6.3.37, 3.6.3.38, 3.6.3.39, 3.6.3.40, 3.6.3.41, 3.6.3.42, 3.6.3.43, 3.6.3.44, 3.6.3.46, 3.6.3.47, 3.6.3.48, 3.6.3.49, 3.6.3.50, 3.6.3.51, 3.6.3.52, 3.6.3.53, 3.6.4.1, 3.6.4.2, 3.6.4.3, 3.6.4.4, 3.6.4.5, 3.6.4.6, 3.6.4.7, 3.6.4.8, 3.6.4.9, 3.6.4.10, 3.6.4.11, 3.6.1.-), no gene assigned.
- ATP → PPi + cAMP in the cytosol. ATP pyrophosphate-lyase (cyclizing) (EC 4.6.1.1), no gene assigned.
- ATP + AMP ⇌ 2 ADP in the cytosol. ATP:AMP phosphotransferase (EC 2.7.4.3), no gene assigned.
- ATP + CO2 + NH3 ⇌ ADP + H+ + Carbamoylphosphate in the cytosol. ATP:carbamate phosphotransferase (EC 2.7.2.2), no gene assigned.
- H2O + AMP ⇌ ribose-5-phosphate + Adenine in the cytosol. AMP phosphoribohydrolase (EC 3.2.2.4), no gene assigned.
- PRPP + Adenine → PPi + AMP in the cytosol. AMP:pyrophosphate phosphoribosyltransferase (EC 2.4.2.7, 2.4.2.8), no gene assigned.
- H2O + H+ + Adenine → NH3 + HYXN in the cytosol. Adenine aminohydrolase (EC 3.5.4.2), no gene assigned.
- H2O + NAD + HYXN ⇌ NADH + H+ + XAN in the cytosol. Xanthine:NAD+ oxidoreductase (EC 1.17.1.4, 1.1.1.204), no gene assigned.
- H2O + NAD + XAN → NADH + H+ + Urate in the cytosol. xanthine:NAD+ oxidoreductase (EC 1.17.1.4, 1.1.1.204), no gene assigned.
- PRPP + XAN → PPi + XMP in the cytosol. XMP:pyrophosphate phosphoribosyltransferase (EC 2.4.2.22, 2.4.2.8), no gene assigned.
- H2O + NAD + IMP ⇌ NADH + H+ + XMP in the cytosol. IMP:NAD+ oxidoreductase (EC 1.1.1.205), no gene assigned.
- ATP + NH3 + XMP ⇌ PPi + AMP + H+ + GMP in the cytosol. Xanthosine-5'-phosphate:ammonia ligase (AMP-forming) (EC 6.3.4.1, 6.3.5.2), no gene assigned.
- ATP + GMP ⇌ ADP + GDP in the cytosol. ATP:(d)GMP phosphotransferase (EC 2.7.4.8), no gene assigned.
- H2O + ATP + L-Glutamine + XMP → PPi + AMP + L-Glutamate + H+ + GMP in the cytosol. Xanthosine-5'-phosphate:L-glutamine amido-ligase (AMP-forming) (EC 6.3.5.2), no gene assigned.
- Phosphate + H+ + Xanthosine ⇌ XAN + Ribose 1-phosphate in the cytosol. Xanthosine:orthophosphate ribosyltransferase (EC 2.4.2.1), no gene assigned.
- Phosphate + H+ + Adenosine ⇌ Adenine + Ribose 1-phosphate in the cytosol. Adenosine:orthophosphate ribosyltransferase (EC 2.4.2.1), no gene assigned.
- Phosphate + H+ + Deoxyadenosine ⇌ Adenine + deoxyribose-1-phosphate in the cytosol. Deoxyadenosine:orthophosphate ribosyltransferase (EC 2.4.2.1, 2.4.2.4), no gene assigned.
- Phosphate + H+ + Deoxyguanosine ⇌ Guanine + deoxyribose-1-phosphate in the cytosol. Deoxyguanosine:orthophosphate ribosyltransferase (EC 2.4.2.1, 2.4.2.4), no gene assigned.
- PRPP + Guanine → PPi + GMP in the cytosol. GMP:pyrophosphate phosphoribosyltransferase (EC 2.4.2.7, 2.4.2.8, 2.4.2.22), no gene assigned.
- H2O + H+ + Guanine → NH3 + XAN in the cytosol. Guanine aminohydrolase (EC 3.5.4.3), no gene assigned.
- Phosphate + H+ + Guanosine ⇌ Guanine + Ribose 1-phosphate in the cytosol. guanosine:orthophosphate ribosyltransferase (EC 2.4.2.1, 2.4.2.15), no gene assigned.
- Phosphate + H+ + Inosine ⇌ HYXN + Ribose 1-phosphate in the cytosol. inosine:orthophosphate ribosyltransferase (EC 2.4.2.1, 2.4.2.15), no gene assigned.
- Phosphate + H+ + Deoxyinosine ⇌ HYXN + deoxyribose-1-phosphate in the cytosol. Deoxyinosine:orthophosphate ribosyltransferase (EC 2.4.2.1, 2.4.2.4), no gene assigned.
- ATP + Adenosine → ADP + AMP in the cytosol. ATP:adenosine 5'-phosphotransferase (EC 2.7.1.20, 2.7.1.74), no gene assigned.
- H2O + GTP → PPi + GMP in the cytosol. Guanosine 5'-triphosphate pyrophosphohydrolase (EC 3.6.1.8, 3.6.1.19), no gene assigned.
- ATP + GTP → AMP + Guanosine 5'-triphosphate,3'-diphosphate in the cytosol. ATP:GTP 3'-pyrophosphotransferase (EC 2.7.6.5), no gene assigned.
- H2O + Guanosine 5'-triphosphate,3'-diphosphate → Phosphate + H+ + Guanosine 3',5'-bis(diphosphate) in the cytosol. Guanosine 3'-diphosphate 5'-triphosphate 5'-phosphohydrolase (EC 3.6.1.11, 3.6.1.40), no gene assigned.
- H2O + Guanosine 3',5'-bis(diphosphate) → PPi + GDP in the cytosol. Guanosine-3',5'-bis(diphosphate) 3'-pyrophosphohydrolase (EC 3.1.7.2), no gene assigned.
- GDP + Phosphoenolpyruvate → Pyruvate + GTP in the cytosol. GTP:pyruvate O2-phosphotransferase (EC 2.7.1.40), no gene assigned.
- GTP → PPi + cGMP in the cytosol. GTP pyrophosphate-lyase (cyclizing) (EC 4.6.1.1, 4.6.1.2), no gene assigned.
- H2O + ITP → PPi + IMP in the cytosol. Inosine 5'-triphosphate pyrophosphohydrolase (EC 3.6.1.8, 3.6.1.19), no gene assigned.
- H2O + IMP ⇌ FAICAR in the cytosol. IMP 1,2-hydrolase (decyclizing) (EC 3.5.4.10), no gene assigned.
- GTP + L-Aspartate + IMP ⇌ Phosphate + GDP + 2 H+ + Adenylosuccinate in the cytosol. IMP:L-aspartate ligase (GDP-forming) (EC 6.3.4.4), no gene assigned.
- Adenylosuccinate ⇌ AMP + Fumarate in the cytosol. N6-(1,2-Dicarboxyethyl)AMP AMP-lyase (EC 4.3.2.2), no gene assigned.
- SAICAR ⇌ Fumarate + AICAR in the cytosol. 1-(5'-Phosphoribosyl)-5-amino-4-(N-succinocarboxamide)-imidazole (EC 4.3.2.2), no gene assigned.
- 10-Formyltetrahydrofolate + AICAR → Tetrahydrofolate + FAICAR in the cytosol. 10-Formyltetrahydrofolate:5'-phosphoribosyl-5-amino-4- (EC 2.1.2.3), no gene assigned.
- H2O + ADPribose → AMP + ribose-5-phosphate in the cytosol. ADPribose ribophosphohydrolase (EC 3.6.1.13), no gene assigned.
- H2O + L-Glutamine + PRPP → PPi + L-Glutamate + 5-Phosphoribosylamine in the cytosol. 5-Phosphoribosylamine:pyrophosphate phosphoribosyltransferase (EC 2.4.2.14), no gene assigned.
- ATP + Glycine + 5-Phosphoribosylamine → ADP + Phosphate + H+ + GAR in the cytosol. 5-Phospho-D-ribosylamine:glycine ligase (ADP-forming) (EC 6.3.4.13), no gene assigned.
- 10-Formyltetrahydrofolate + GAR → H+ + Tetrahydrofolate + N-Formyl-GAR in the cytosol. 10-Formyltetrahydrofolate:5'-phosphoribosylglycinamide (EC 2.1.2.2), no gene assigned.
- H2O + ATP + L-Glutamine + N-Formyl-GAR → ADP + Phosphate + L-Glutamate + H+ + 5'-Phosphoribosylformylglycinamidine in the cytosol. 5'-Phosphoribosylformylglycinamide:L-glutamine amido-ligase (EC 6.3.5.3), no gene assigned.
- ATP + 5'-Phosphoribosylformylglycinamidine ⇌ ADP + Phosphate + H+ + AIR in the cytosol. 2-(Formamido)-N1-(5-phosphoribosyl)acetamidine cyclo-ligase (EC 6.3.3.1), no gene assigned.
- H+ + Deoxyguanosine + Triphosphate → H2O + dGTP in the cytosol. dGTP triphosphohydrolase (EC 3.1.5.1), no gene assigned.
- H2O + dGTP → PPi + dGMP in the cytosol. 2'-Deoxyguanosine 5'-triphosphate pyrophosphohydrolase (EC 3.6.1.19), no gene assigned.
- ATP + dGMP ⇌ ADP + dGDP in the cytosol. ATP:(d)GMP phosphotransferase (EC 2.7.4.12, 2.7.4.8), no gene assigned.
- Phosphoenolpyruvate + dGDP → Pyruvate + dGTP in the cytosol. dATP:pyruvate O2-phosphotransferase (EC 2.7.1.40), no gene assigned.
- H2O + XTP → PPi + XMP in the cytosol. XTP pyrophosphohydrolase (EC 3.6.1.19), no gene assigned.
- H2O + dITP → PPi + dIMP in the cytosol. 2'-Deoxyinosine-5'-triphosphate pyrophosphohydrolase (EC 3.6.1.19), no gene assigned.
- PRPP + 5-Amino-4-imidazolecarboxyamide → PPi + AICAR in the cytosol. 1-(5'-Phosphoribosyl)-5-amino-4-imidazolecarboxamide:pyrophosphate (EC 2.4.2.7), no gene assigned.
- ATP + L-Aspartate + 5'-Phosphoribosyl-4-carboxy-5-aminoimidazole → ADP + Phosphate + 2 H+ + SAICAR in the cytosol. 1-(5-Phosphoribosyl)-5-amino-4-carboxyimidazole:L-aspartate ligase (EC 6.3.2.6), no gene assigned.
- 5'-Phosphoribosyl-4-carboxy-5-aminoimidazole → H+ + 5-phosphoribosyl-5-carboxyaminoimidazole in the cytosol. 5-carboxyamino-1-(5-phospho-D-ribosyl)imidazole carboxymutase (EC 5.4.99.18), no gene assigned.
- GTP + trdrd → H2O + dGTP + trdox in the cytosol. Ribonucleotide reductase: GTP (EC 1.17.4.2), no gene assigned.